AMP biosynthesis via salvage pathway in Thermoanaerobacterium saccharolyticum JW/SL-YS485

Class: Purine metabolism. Proteins placed by automatic annotation (unreviewed entries).

Sub-pathway: AMP from ADP
Step 1 of 1: adenylate kinase (EC 2.7.4.3). Genes: adk (Tsac_1032, I3VU53)
  AMP + ATP = 2 ADP [RHEA:12973]

Sub-pathway: AMP from adenine
Step 1 of 1: adenine phosphoribosyltransferase (EC 2.4.2.7). Genes: apt (Tsac_1695, I3VW06)
  AMP + diphosphate = 5-phospho-alpha-D-ribose 1-diphosphate + adenine [RHEA:16609]
